EMBL GEMs Hyphomonas jannaschiana VP2: Arginine and proline metabolism
Organism: Hyphomonas jannaschiana VP2
32 reactions and 30 genes.
The model file names no subsystems; reactions are grouped by the subsystem or pathway that their identifiers have in BiGG, VMH, KEGG or MetaCyc, so a group may be only a fragment of its pathway.

1. Acetylornithine deacetylase (ACODA), EC 3.5.1.16
   N2-Acetyl-L-ornithine + H2O -> Acetate + Ornithine  (cytosol)
   Genes: WP_035580207.1

2. Ornithine carbamoyltransferase (OCBT), EC 2.1.3.3
   Carbamoyl phosphate + Ornithine <-> L-Citrulline + H+ + Phosphate  (cytosol)
   Genes: WP_035577296.1

3. Argininosuccinate synthase (ARGSS), EC 6.3.4.5
   L-Aspartate + ATP + L-Citrulline -> AMP + N(omega)-(L-Arginino)succinate + H+ + Diphosphate  (cytosol)
   Genes: WP_035581565.1

4. Argininosuccinate lyase (ARGSL), EC 4.3.2.1
   N(omega)-(L-Arginino)succinate <-> L-Arginine + Fumarate  (cytosol)
   Genes: WP_035584566.1

5. Arginine succinyltransferase (AST), EC 2.3.1.109
   L-Arginine + Succinyl-CoA -> Coenzyme A + H+ + N2-Succinyl-L-arginine  (cytosol)
   Genes: WP_035582729.1

6. Succinylarginine dihydrolase (SADH), EC 3.5.3.23
   2 H+ + 2 H2O + N2-Succinyl-L-arginine -> CO2 + 2 Ammonium + N2-Succinyl-L-ornithine  (cytosol)
   Genes: WP_035579440.1 or WP_035582726.1

7. Succinylornithine transaminase (SOTA), EC 2.6.1.81
   2-Oxoglutarate + N2-Succinyl-L-ornithine -> L-Glutamate + N2-Succinyl-L-glutamate 5-semialdehyde  (cytosol)
   Genes: WP_035577323.1 or WP_035579440.1

8. N-acetylglutamate synthase (ACGS), EC 2.3.1.1
   Acetyl-CoA + L-Glutamate -> N-Acetyl-L-glutamate + Coenzyme A + H+  (cytosol)
   Genes: WP_035577523.1 or WP_035582881.1

9. Acetylglutamate kinase (ACGK), EC 2.7.2.8
   N-Acetyl-L-glutamate + ATP -> N-Acetyl-L-glutamyl 5-phosphate + ADP  (cytosol)
   Genes: WP_035581597.1

10. N-acetyl-g-glutamyl-phosphate reductase (AGPR), EC 1.2.1.38
   N-Acetyl-L-glutamate 5-semialdehyde + Nicotinamide adenine dinucleotide phosphate + Phosphate <-> N-Acetyl-L-glutamyl 5-phosphate + H+ + Nicotinamide adenine dinucleotide phosphate - reduced  (cytosol)
   Genes: WP_035584245.1

11. Acetylornithine transaminase (ACOTA), EC 2.6.1.11
   N2-Acetyl-L-ornithine + 2-Oxoglutarate <-> N-Acetyl-L-glutamate 5-semialdehyde + L-Glutamate  (cytosol)
   Genes: WP_035577323.1 or WP_035579440.1

12. N-acetylornithine deacetylase (NACODA)
   N-Acetyl-L-glutamate 5-semialdehyde + H2O -> Acetate + L-Glutamate 5-semialdehyde  (cytosol)
   Genes: WP_035580207.1

13. L-glutamate 5-semialdehyde dehydratase (spontaneous) (G5SADs)
   L-Glutamate 5-semialdehyde -> 1-Pyrroline-5-carboxylate + H+ + H2O  (cytosol)
   Genes: none (spontaneous)

14. 1-pyrroline-5-carboxylate dehydrogenase (P5CD), EC 1.5.1.12
   1-Pyrroline-5-carboxylate + 2 H2O + Nicotinamide adenine dinucleotide -> L-Glutamate + H+ + Nicotinamide adenine dinucleotide - reduced  (cytosol)
   Genes: WP_035580127.1

15. Glutamate 5-kinase (GLU5K), EC 2.7.2.11
   ATP + L-Glutamate -> ADP + L-Glutamate 5-phosphate  (cytosol)
   Genes: WP_035579376.1 or WP_035583240.1

16. Glutamate-5-semialdehyde dehydrogenase (G5SD), EC 1.2.1.41
   L-Glutamate 5-phosphate + H+ + Nicotinamide adenine dinucleotide phosphate - reduced -> L-Glutamate 5-semialdehyde + Nicotinamide adenine dinucleotide phosphate + Phosphate  (cytosol)
   Genes: WP_081814617.1

17. Pyrroline-5-carboxylate reductase (P5CR), EC 1.5.1.2
   1-Pyrroline-5-carboxylate + 2 H+ + Nicotinamide adenine dinucleotide phosphate - reduced -> Nicotinamide adenine dinucleotide phosphate + L-Proline  (cytosol)
   Genes: WP_035580331.1

18. Proline dehydrogenase (PROD2), EC 1.5.99.8
   Flavin adenine dinucleotide oxidized + L-Proline -> 1-Pyrroline-5-carboxylate + Flavin adenine dinucleotide reduced + H+  (cytosol)
   Genes: WP_035580127.1

19. Pyrroline-5-carboxylate reductase(nadh) (P5CRx), EC 1.5.99.8
   1-Pyrroline-5-carboxylate + 2 H+ + Nicotinamide adenine dinucleotide - reduced -> Nicotinamide adenine dinucleotide + L-Proline  (cytosol)
   Genes: WP_035580331.1

20. Succinylglutamic semialdehyde dehydrogenase (SGSAD), EC 1.2.1.71
   H2O + Nicotinamide adenine dinucleotide + N2-Succinyl-L-glutamate 5-semialdehyde -> 2 H+ + Nicotinamide adenine dinucleotide - reduced + N2-Succinyl-L-glutamate  (cytosol)
   Genes: WP_035579435.1 or WP_035582728.1

21. Succinylglutamate desuccinylase (SGDS), EC 3.5.1.96
   H2O + N2-Succinyl-L-glutamate -> L-Glutamate + Succinate  (cytosol)

22. Ornithine cyclodeaminase (ORNCD), EC 4.3.1.12
   Ornithine -> Ammonium + L-Proline  (cytosol)
   Genes: WP_051597407.1

23. Ornithine Decarboxylase (ORNDC), EC 4.1.1.17
   H+ + Ornithine -> CO2 + Putrescine  (cytosol)
   Genes: WP_035580125.1

24. Putrescine Transaminase (PTRCTA), EC 2.6.1.82
   2-Oxoglutarate + Putrescine -> 4-Aminobutanal + L-Glutamate  (cytosol)

25. Aminobutyraldehyde dehydrogenase (ABUTD), EC 1.2.1.3
   4-Aminobutanal + H2O + Nicotinamide adenine dinucleotide -> 4-Aminobutanoate + 2 H+ + Nicotinamide adenine dinucleotide - reduced  (cytosol)
   Genes: WP_035582411.1

26. 4-aminobutyrate transaminase (ABTA), EC 2.6.1.19
   4-Aminobutanoate + 2-Oxoglutarate -> L-Glutamate + Succinic semialdehyde  (cytosol)
   Genes: WP_035579440.1

27. Gamma-hydroxybutyrate dehydrogenase (NADH) (GHBDHx), EC 1.1.1.61
   H+ + Nicotinamide adenine dinucleotide - reduced + Succinic semialdehyde <-> Gamma-hydroxybutyrate + Nicotinamide adenine dinucleotide  (cytosol)
   Genes: WP_035579556.1

28. Succinate-semialdehyde dehydrogenase (NAD) (SSALx), EC 1.2.1.24
   H2O + Nicotinamide adenine dinucleotide + Succinic semialdehyde -> 2 H+ + Nicotinamide adenine dinucleotide - reduced + Succinate  (cytosol)
   Genes: WP_035579556.1 or WP_035582411.1

29. Succinate-semialdehyde dehydrogenase (NADP) (SSALy), EC 1.2.1.79
   H2O + Nicotinamide adenine dinucleotide phosphate + Succinic semialdehyde -> 2 H+ + Nicotinamide adenine dinucleotide phosphate - reduced + Succinate  (cytosol)
   Genes: WP_035577625.1 or WP_035582411.1 or WP_035583511.1

30. Ornithine transaminase (ORNTA), EC 2.6.1.13
   2-Oxoglutarate + Ornithine -> L-Glutamate + L-Glutamate 5-semialdehyde  (cytosol)
   Genes: WP_035579440.1

31. Aminopeptidase (pro-gly) (AMPTASEPG)
   H2O + L-Prolinylglycine -> Glycine + L-Proline  (cytosol)
   Genes: WP_035577001.1 or WP_035577478.1 or WP_035582539.1

32. Carbamoyl-phosphate synthase (glutamine-hydrolysing) (CBPS), EC 6.3.5.5
   2 ATP + L-Glutamine + H2O + Bicarbonate -> 2 ADP + Carbamoyl phosphate + L-Glutamate + 2 H+ + Phosphate  (cytosol)
   Genes: WP_035580800.1 or WP_035580805.1 or (WP_035580800.1 and WP_035580805.1)

Genes: WP_035579440.1, WP_035582411.1, WP_035581597.1, WP_035577523.1, WP_035582881.1, WP_035580207.1, WP_035577323.1, WP_035584245.1, WP_035577001.1, WP_035577478.1, WP_035582539.1, WP_035584566.1, WP_035581565.1, WP_035582729.1, WP_035580800.1, WP_035580805.1, WP_081814617.1, WP_035579556.1, WP_035579376.1, WP_035583240.1, WP_035577296.1, WP_051597407.1, WP_035580125.1, WP_035580127.1, WP_035580331.1, WP_035582726.1, WP_035579435.1, WP_035582728.1, WP_035577625.1, WP_035583511.1